Organism: Limosilactobacillus mucosae LM1. Proteins placed by automatic annotation (unreviewed entries).

Sub-pathway: FAD from FMN
Step 1 of 1: FAD synthase (EC 2.7.7.2); riboflavin kinase (EC 2.7.1.26). Genes: LBLM1_07160 (A0A0D4CLJ7)
  FMN + ATP + H(+) = FAD + diphosphate [RHEA:17237]
  riboflavin + ATP = FMN + ADP + H(+) [RHEA:14357]

Pathway: FAD biosynthesis (cofactor biosynthesis) in Limosilactobacillus mucosae LM1.
